Organism: Beta vulgaris
Source: MapMan bin assignment (PLAZA 5.0)

Actin connecting factor (1):
EL10Ac3g06814

MapMan bin: Cytoskeleton organisation > nuclear dynamics > nuclear envelope to cytoskeleton bridging
Identifier: 20.4.1
Parent bin: Cytoskeleton organisation > nuclear dynamics
Child terms with annotated genes: Cytoskeleton organisation > nuclear dynamics > nuclear envelope to cytoskeleton bridging > actin cytoskeleton connecting factor (SINE) (1)
